Metabolic network seed_Seed300852_3 of Thermus thermophilus (strain ATCC 27634 / DSM 579 / HB8): one group of reactions.

- hydrogen peroxide reductase (thioredoxin) (rxn09296): H2O2 + Thioredoxin => trdox + 2 H2O [cytoplasm]. Genes: peg.1019 or peg.1214 or peg.1733 or peg.1793 or peg.897

Group: Oxidoreductases: acting on a peroxide as acceptor (EC 1.11)
